16bestgem Undaria pinnatifida: D-myo-inositol (1,3,4)-trisphosphate biosynthesis
Organism: Undaria pinnatifida
3 reactions and 9 genes.

1. inositol-1,4,5-trisphosphate 3-kinase
   D-myo-inositol (1,4,5)-trisphosphate + ATP => H+ + D-myo-inositol (1,3,4,5)-tetrakisphosphate + ADP  (cytosol)
   Genes: UNPIN0732CG0070 and UNPIN1205CG0040

2. D-myo-Inositol 1,3,4,5-tetrakisphosphate 3-phosphohydrolase
   D-myo-inositol (1,3,4,5)-tetrakisphosphate + H2O => D-myo-inositol (1,4,5)-trisphosphate + phosphate  (cytosol)
   Genes: (UNPIN0011CG0080) or (UNPIN0182CG0050)

3. D-myo-Inositol 1,3,4,5-tetrakisphosphate 5-phosphohydrolase
   D-myo-inositol (1,3,4,5)-tetrakisphosphate + H2O => D-myo-inositol (1,3,4)-trisphosphate + phosphate  (cytosol)
   Genes: (UNPIN0039CG0190) or (UNPIN1253CG0090) or (UNPIN1253CG0090 and UNPIN0179CG0180) or (UNPIN0049CG0070) or (UNPIN0243CG0180)

Genes: UNPIN0732CG0070, UNPIN1205CG0040, UNPIN0011CG0080, UNPIN0182CG0050, UNPIN0039CG0190, UNPIN1253CG0090, UNPIN0179CG0180, UNPIN0049CG0070, UNPIN0243CG0180